A KEGG organism pathway
Organism: Tetrahymena thermophila (Eukaryotes > Protists > Alveolates > Ciliates)
Projected from a reference pathway through KEGG orthologs, so not all of it need apply to this organism.

[Reactions]
  Hydrogen selenide => Selenophosphoric acid. ATP + Hydrogen selenide + H2O <=> AMP + Selenophosphoric acid + Orthophosphate (R03595, EC 2.7.9.3). Catalysed by selenide, water dikinase: TTHERM_00522580.
  O-Phosphoseryl-tRNA(Sec) + Selenophosphoric acid => L-Selenocysteinyl-tRNA(Sec). O-Phosphoseryl-tRNA(Sec) + Selenophosphoric acid + H2O <=> L-Selenocysteinyl-tRNA(Sec) + 2 Orthophosphate (R08224, EC 2.9.1.2). Catalysed by O-phospho-L-seryl-tRNASec:L-selenocysteinyl-tRNA synthase: TTHERM_00703650.
  Se-Methyl-L-selenocysteine => Methaneselenol. Se-Methyl-L-selenocysteine + H2O <=> Pyruvate + Ammonia + Methaneselenol (R09366, EC 4.4.1.1, 4.4.1.13). Catalysed by kynurenine---oxoglutarate transaminase / cysteine-S-conjugate beta-lyase / glutamine---phenylpyruvate transaminase: TTHERM_00140940; cystathionine gamma-lyase: TTHERM_00052400.
  Se-Methyl-L-selenocysteine => Methylselenopyruvate. Se-Methyl-L-selenocysteine + 4-Methylthio-2-oxobutanoic acid <=> Methylselenopyruvate + L-Methionine (R09373, EC 2.6.1.-). Catalysed by kynurenine---oxoglutarate transaminase / cysteine-S-conjugate beta-lyase / glutamine---phenylpyruvate transaminase: TTHERM_00140940.
  L-Selenocystathionine => Selenohomocysteine. L-Selenocystathionine + H2O <=> Selenohomocysteine + Ammonia + Pyruvate (R04941, EC 4.4.1.13). Catalysed by kynurenine---oxoglutarate transaminase / cysteine-S-conjugate beta-lyase / glutamine---phenylpyruvate transaminase: TTHERM_00140940.
  L-Selenomethionine => Methaneselenol. L-Selenomethionine + H2O <=> Methaneselenol + Ammonia + 2-Oxobutanoate (R04770, EC 4.4.1.1). Catalysed by cystathionine gamma-lyase: TTHERM_00052400.
  L-Selenomethionine => Selenomethionyl-tRNA(Met). ATP + L-Selenomethionine + tRNA(Met) <=> AMP + Diphosphate + Selenomethionyl-tRNA(Met) (R04773, EC 6.1.1.10). Catalysed by methionyl-tRNA synthetase: TTHERM_00691810, TTHERM_01145010.
  Selenite => Hydrogen selenide. Hydrogen selenide + 3 NADP+ + 3 H2O <=> Selenite + 3 NADPH + 5 H+ (R03596, EC 1.8.1.9). Catalysed by thioredoxin reductase (NADPH): TTHERM_00047660, TTHERM_000723629, TTHERM_00142420, TTHERM_00486500, TTHERM_00823430, TTHERM_01222600.
  Methylselenic acid => Methaneselenol. 2 NADPH + 2 H+ + Methylselenic acid <=> 2 NADP+ + 2 H2O + Methaneselenol (R09372, EC 1.8.1.9). Catalysed by thioredoxin reductase (NADPH): TTHERM_00047660, TTHERM_000723629, TTHERM_00142420, TTHERM_00486500, TTHERM_00823430, TTHERM_01222600.

Name of this pathway: Selenocompound metabolism - Tetrahymena thermophila
KEGG pathway tet00450
Class: Metabolism > Metabolism of other amino acids
